Viral life cycle - HIV-1 - Solanum lycopersicum (tomato)
KEGG pathway sly03250
Organism: Solanum lycopersicum (tomato) (Eukaryotes > Plants > Eudicots > Nightshade family)
Projected from a reference pathway through KEGG orthologs, so not all of it need apply to this organism.
Class: Genetic Information Processing > Information processing in viruses

[Interactions and regulation (reference wiring, genes placed by orthology)]
  101246063 [TRPO3]/101256535 [TRPO3] binds 104649492 [CPSF6_7] group (104649492 [CPSF6_7], 101251182 [CPSF6_7], 101251491 [CPSF6_7], 101251795 [CPSF6_7]).
  104649492 [CPSF6_7] group binds 101246063 [TRPO3]/101256535 [TRPO3].
  RAN2A/RAN1/RAN2B binds Xpo1.

[Genes]
  101252985: deoxynucleoside triphosphate triphosphohydrolase SAMHD1 homolog isoform X1 [K22544; EC 3.1.5.-]
  101249513: deoxynucleoside triphosphate triphosphohydrolase SAMHD1 homolog [K22544; EC 3.1.5.-]
  101250363: peptidyl-prolyl cis-trans isomerase Pin1 [K09578; EC 5.2.1.8]
  101245005: peptidyl-prolyl cis-trans isomerase Pin1 [K09578; EC 5.2.1.8]
  101256344: chromatin structure-remodeling complex protein BSH-like isoform X1 [K11648]
  101255453: chromatin structure-remodeling complex protein BSH [K11648]
  104649492: uncharacterized protein LOC104649492 [K14398]
  101251182: LOW QUALITY PROTEIN: cleavage and polyadenylation specificity factor subunit 6 [K14398]
  101251491: cleavage and polyadenylation specificity factor subunit 6 [K14398]
  101251795: cleavage and polyadenylation specificity factor subunit 6-like [K14398]
  101246063: transportin MOS14 isoform X1 [K15436]
  101256535: transportin MOS14 isoform X1 [K15436]
  101251677: probable histone acetyltransferase HAC-like 1 [K04498; EC 2.3.1.48]
  101259213: probable histone acetyltransferase HAC-like 1 [K04498; EC 2.3.1.48]
  101252382: histone acetyltransferase HAC1-like isoform X1 [K04498; EC 2.3.1.48]
  101246749: histone acetyltransferase HAC1-like isoform X1 [K04498; EC 2.3.1.48]
  101253033: histone acetyltransferase GCN5 isoform X1 [K06062; EC 2.3.1.48]
  101258485: cyclin-T1-3 [K15188]
  101260979: cyclin-T1-4 [K15188]
  101250904: cyclin-T1-3 [K15188]
  101248963: transcription elongation factor SPT4 homolog 2-like isoform X2 [K15171]
  101260813: putative transcription elongation factor SPT5 homolog 1 [K15172]
  Xpo1 (100313952): exportin 1 [K14290]
  RAN2A (778290): GTP-binding nuclear protein Ran2 [K07936]
  RAN1 (778289): GTP-binding nuclear protein Ran1 [K07936]
  RAN2B (778291): GTP-binding nuclear protein Ran2 [K07936]
  101266551: protein ELC [K12183]
  101267950: protein ELC-like [K12183]
  101266865: protein ELC-like [K12183]
  101250100: vacuolar protein sorting-associated protein 20 homolog 2 [K12195]
  101264627: vacuolar protein sorting-associated protein 32 homolog 2 [K12194]
  101248169: vacuolar protein sorting-associated protein 32 homolog 2-like [K12194]
  101268300: vacuolar protein sorting-associated protein 32 homolog 2 [K12194]
  101245450: vacuolar-sorting protein BRO1-like [K12200]
  101261621: vacuolar-sorting protein BRO1 [K12200]
  101256349: protein SUPPRESSOR OF K(+) TRANSPORT GROWTH DEFECT 1 [K12196]
  101246490: SUPPRESSOR OF K(+) TRANSPORT GROWTH DEFECT 1-like protein [K12196]
  101256646: protein SUPPRESSOR OF K(+) TRANSPORT GROWTH DEFECT 1 [K12196]
